AGORA2 Bacteroides caccae ERR1022396: Pentose phosphate pathway
Organism: Bacteroides caccae ERR1022396
20 reactions and 21 genes.

1. Deoxyribokinase, EC 2.7.1.15
   ATP + 2-deoxy-D-ribose -> 2-deoxy-D-ribose 5-phosphate(2-) + ADP + H+  (cytosol)
   Genes: ERR1022396.contigs.RAST.CDS.981 or ERR1022396.contigs.RAST.CDS.987 or ERR1022396.contigs.RAST.CDS.980 or ERR1022396.contigs.RAST.CDS.3319

2. 2-Deoxy-D-ribose-5-phosphate acetaldehyde-lyase, EC 4.1.2.4
   2-deoxy-D-ribose 5-phosphate(2-) <-> Acetaldehyde + Glyceraldehyde 3-phosphate  (cytosol)
   Genes: ERR1022396.contigs.RAST.CDS.3057

3. Transaldolase, EC 2.2.1.2
   Glyceraldehyde 3-phosphate + Sedoheptulose 7-phosphate <-> D-Erythrose 4-phosphate + D-Fructose 6-phosphate  (cytosol)
   Genes: ERR1022396.contigs.RAST.CDS.848

4. Sedoheptulose 1,7-bisphosphate D-glyceraldehyde-3-phosphate-lyase, EC 4.1.2.13
   Sedoheptulose 1,7-bisphosphate <-> Dihydroxyacetone phosphate + D-Erythrose 4-phosphate  (cytosol)
   Genes: ERR1022396.contigs.RAST.CDS.1737 or (ERR1022396.contigs.RAST.CDS.1171 or ERR1022396.contigs.RAST.CDS.847)

5. Transketolase, EC 2.2.1.1
   D-Erythrose 4-phosphate + D-xylulose 5-phosphate(2-) <-> D-Fructose 6-phosphate + Glyceraldehyde 3-phosphate  (cytosol)
   Genes: ERR1022396.contigs.RAST.CDS.4562

6. Transketolase, EC 2.2.1.1
   alpha-D-Ribose 5-phosphate + D-xylulose 5-phosphate(2-) <-> Glyceraldehyde 3-phosphate + Sedoheptulose 7-phosphate  (cytosol)
   Genes: ERR1022396.contigs.RAST.CDS.4562

7. ATPSedoheptulose 7-phosphate 1-phosphotransferase, EC 2.7.1.11
   ATP + Sedoheptulose 7-phosphate -> ADP + H+ + Sedoheptulose 1,7-bisphosphate  (cytosol)
   Genes: ERR1022396.contigs.RAST.CDS.1167 or ERR1022396.contigs.RAST.CDS.308

8. 2-dehydro-3-deoxy-phosphogluconate aldolase, EC 4.1.2.14
   2-Dehydro-3-deoxy-D-gluconate 6-phosphate -> Glyceraldehyde 3-phosphate + Pyruvate  (cytosol)

9. beta-D-Glucose-6-phosphateNADP+ 1-oxoreductase, EC 1.1.1.49
   beta-D-glucose 6-phosphate + NADP+ <-> 6-phospho-D-glucono-1,5-lactone + H+ + NADPH  (cytosol)
   Genes: ERR1022396.contigs.RAST.CDS.4642

10. 6-Phosphogluconolactonase, EC 3.1.1.31
   6-phospho-D-glucono-1,5-lactone + H2O -> 6-Phospho-D-gluconate + H+  (cytosol)
   Genes: ERR1022396.contigs.RAST.CDS.4643

11. Phosphogluconate Dehydrogenase, EC 1.1.1.351, 1.1.1.44
   6-Phospho-D-gluconate + NADP+ -> CO2 + NADPH + D-ribulose 5-phosphate(2-)  (cytosol)
   Genes: ERR1022396.contigs.RAST.CDS.4641

12. Ribulose 5-Phosphate 3-Epimerase, EC 5.1.3.1
   D-ribulose 5-phosphate(2-) <-> D-xylulose 5-phosphate(2-)  (cytosol)
   Genes: ERR1022396.contigs.RAST.CDS.4031

13. Ribose-5-Phosphate Isomerase, EC 5.3.1.6
   alpha-D-Ribose 5-phosphate <-> D-ribulose 5-phosphate(2-)  (cytosol)
   Genes: ERR1022396.contigs.RAST.CDS.1800 or ERR1022396.contigs.RAST.CDS.4561

14. phosphogluconate dehydrogenase, NAD-dependent
   6-Phospho-D-gluconate + NAD+ -> CO2 + NADH + D-ribulose 5-phosphate(2-)  (cytosol)
   Genes: ERR1022396.contigs.RAST.CDS.4641

15. glucose 6-phosphate dehydrogenase
   D-Glucose 6-phosphate + NADP+ -> 6-phospho-D-glucono-1,5-lactone + H+ + NADPH  (cytosol)
   Genes: ERR1022396.contigs.RAST.CDS.4642

16. Ribokinase, EC 2.7.1.15
   ATP + D-ribose -> ADP + H+ + alpha-D-Ribose 5-phosphate  (cytosol)
   Genes: ERR1022396.contigs.RAST.CDS.981 or ERR1022396.contigs.RAST.CDS.987 or ERR1022396.contigs.RAST.CDS.980 or ERR1022396.contigs.RAST.CDS.3319

17. Phosphoribosylpyrophosphate Synthetase, EC 2.7.6.1
   ATP + alpha-D-Ribose 5-phosphate <-> AMP + H+ + 5-Phospho-alpha-D-ribose 1-diphosphate  (cytosol)
   Genes: ERR1022396.contigs.RAST.CDS.3682

18. D-Ribulokinase, EC 2.7.1.47
   ATP + D-ribulose -> ADP + H+ + D-ribulose 5-phosphate(2-)  (cytosol)
   Genes: ERR1022396.contigs.RAST.CDS.4563

19. L-ribulokinase (L-ribulose), EC 2.7.1.16
   ATP + L-Ribulose -> ADP + H+ + L-Ribulose 5-phosphate  (cytosol)
   Genes: ERR1022396.contigs.RAST.CDS.4563

20. Xylulokinase, EC 2.7.1.17
   ATP + D-xylulose -> ADP + H+ + D-xylulose 5-phosphate(2-)  (cytosol)
   Genes: ERR1022396.contigs.RAST.CDS.3648

Genes: ERR1022396.contigs.RAST.CDS.981, ERR1022396.contigs.RAST.CDS.987, ERR1022396.contigs.RAST.CDS.980, ERR1022396.contigs.RAST.CDS.3319, ERR1022396.contigs.RAST.CDS.3057, ERR1022396.contigs.RAST.CDS.1737, ERR1022396.contigs.RAST.CDS.1171, ERR1022396.contigs.RAST.CDS.847, ERR1022396.contigs.RAST.CDS.4642, ERR1022396.contigs.RAST.CDS.4641, ERR1022396.contigs.RAST.CDS.1167, ERR1022396.contigs.RAST.CDS.308, ERR1022396.contigs.RAST.CDS.4643, ERR1022396.contigs.RAST.CDS.3682, ERR1022396.contigs.RAST.CDS.4563, ERR1022396.contigs.RAST.CDS.4031, ERR1022396.contigs.RAST.CDS.1800, ERR1022396.contigs.RAST.CDS.4561, ERR1022396.contigs.RAST.CDS.848, ERR1022396.contigs.RAST.CDS.4562, ERR1022396.contigs.RAST.CDS.3648